Amino Acid Metabolism in Carboxydocella sporoproducens DSM 16521
Subsystem of EMBL GEMs Carboxydocella sporoproducens DSM 16521, a genome-scale metabolic model of Carboxydocella sporoproducens DSM 16521. It holds 10 reactions and 8 genes.
The model file names no subsystems; reactions are grouped by the subsystem or pathway that their identifiers have in BiGG, VMH, KEGG or MetaCyc, so a group may be only a fragment of its pathway.

1. L-alanine dehydrogenase (ALAD_L), EC 1.4.1.1
   L-Alanine + H2O + NAD+ => H+ + NADH + Ammonium + Pyruvate  (cytosol)
   Genes: WP_078666617.1

2. Citramalate synthase (CITMS)
   Acetyl-CoA + H2O + Pyruvate => CoA + H+ + Citramalate  (cytosol)
   Genes: WP_078664331.1

3. Citramalate dehydratase (CITCIa)
   Citramalate <=> H2O + Citraconate  (cytosol)

4. 3-methylmalate hydratase (CITCIb), EC 4.2.1.35
   H2O + Citraconate <=> D-erythro-3-Methylmalate  (cytosol)

5. 3-methylmalate dehydrogenase (3MMD), EC 1.1.1
   NAD+ + D-erythro-3-Methylmalate => H+ + NADH + 2-methyl-3-oxosuccinate  (cytosol)
   Genes: WP_078664222.1

6. 2-methyl-3-oxosuccinate decarboxylation (MOSDC), EC 4.1.1.3
   H+ + 2-methyl-3-oxosuccinate => 2-Oxobutanoate + CO2  (cytosol)
   Genes: none (spontaneous)

7. Phenylacetate-CoA ligase (hydroxyphenylacetate) (PACCOAL2), EC 6.2.1.-
   ATP + CoA + 4-Hydroxyphenylacetate => AMP + Diphosphate + 4 Hydroxyphenylacetyl CoA C29H42N7O18P3S  (cytosol)
   Genes: WP_078665388.1 or WP_078666333.1

8. Phenylacetate-CoA ligase (indoleacetate) (PACCOAL3)
   ATP + CoA + Indole 3 acetate => AMP + Diphosphate + S-2-(indol-3-yl)acetyl-CoA  (cytosol)
   Genes: WP_078665388.1 or WP_078666333.1

9. Pyridoxal-5-phosphate synthase (PLPS)
   Glyceraldehyde 3-phosphate + L-Glutamine + Alpha-D-Ribose 5-phosphate => L-Glutamate + H+ + 3 H2O + Phosphate + Pyridoxal 5'-phosphate  (cytosol)
   Genes: WP_078664725.1 and WP_078664726.1

10. Ornithine transacetylase (ORNTAC), EC 2.3.1.35
   N2-Acetyl-L-ornithine + L-Glutamate <=> N-Acetyl-L-glutamate + Ornithine  (cytosol)
   Genes: WP_078665934.1